(S)-allantoin degradation in Aureimonas flava

Class: Nitrogen metabolism. Proteins placed by automatic annotation (unreviewed entries).

Member: ureidoglycolate lyase (EC 4.3.2.3). Genes: allA (D3218_12560, A0A3A1WJN7)
  (S)-ureidoglycolate = urea + glyoxylate [RHEA:11304]
